# Multi-process regulation > Programmed Cell Death (PCD) system > vacuole-mediated cell death

Organism: Oropetium thomaeum
Source: MapMan bin assignment (PLAZA 5.0)

Multi-process regulation > Programmed Cell Death (PCD) system > vacuole-mediated cell death > cysteine proteinase (VPE) (4):
Ot_Chr1_gn31566, Ot_Chr3_g23926, Ot_Chr5_g04073, Ot_Chr6_g12222

Multi-process regulation > Programmed Cell Death (PCD) system > vacuole-mediated cell death > metacaspase-like regulator (MCP1) (5):
Ot_Chr4_g19732, Ot_Chr4_g19730, Ot_Chr1_g20076, Ot_Chr4_gn34931, Ot_Chr4_gn34932

Multi-process regulation > Programmed Cell Death (PCD) system > vacuole-mediated cell death > metacaspase-like regulator (MCP2) (4):
Ot_Chr5_gn36129, Ot_Chr5_g03423, Ot_Chr3_g18589, Ot_Chr2_g11028

Multi-process regulation > Programmed Cell Death (PCD) system > vacuole-mediated cell death > cysteine protease (XCP) (2):
Ot_Chr2_gn32497, Ot_Chr5_gn35886

Identifier: 27.2.4
Parent bin: Multi-process regulation > Programmed Cell Death (PCD) system
Child terms with annotated genes: Multi-process regulation > Programmed Cell Death (PCD) system > vacuole-mediated cell death > cysteine proteinase (VPE) (4); Multi-process regulation > Programmed Cell Death (PCD) system > vacuole-mediated cell death > metacaspase-like regulator (MCP1) (5); Multi-process regulation > Programmed Cell Death (PCD) system > vacuole-mediated cell death > metacaspase-like regulator (MCP2) (4); Multi-process regulation > Programmed Cell Death (PCD) system > vacuole-mediated cell death > cysteine protease (XCP) (2)
